3-phenylpropanoate degradation in Neomicrococcus aestuarii

Class: Aromatic compound metabolism. Proteins placed by automatic annotation (unreviewed entries).

Member: 3-carboxyethylcatechol 2,3-dioxygenase (EC 1.13.11.16). Genes: mhpB (BHE16_09170, A0A1L2ZPP4)
  3-(2,3-dihydroxyphenyl)propanoate + O2 = (2Z,4E)-2-hydroxy-6-oxonona-2,4-dienedioate + H(+) [RHEA:23840]
  (2E)-3-(2,3-dihydroxyphenyl)prop-2-enoate + O2 = (2Z,4E,7E)-2-hydroxy-6-oxonona-2,4,7-trienedioate + H(+) [RHEA:25054]
